Protein biosynthesis > cytosolic ribosome > small subunit (SSU) > SSU processome > UTP11 assembly factor
Chondrus crispus, MapMan bin assignment (Mercator4 X4, Ensembl Plants 39)

Identifier: 17.1.2.2.18
Parent bin: Protein biosynthesis > cytosolic ribosome > small subunit (SSU) > SSU processome

Genes assigned to this bin (1):
- CHC_T00008012001 (hypothetical protein)
